Organism: Rhizobium terricola. Proteins placed by automatic annotation (unreviewed entries).

Sub-pathway: iminoaspartate from L-aspartate (oxidase route)
Step 1 of 1: L-aspartate oxidase (EC 1.4.3.16). Genes: HHL25_08960 (A0A7Y0FVA7)
  L-aspartate + O2 = iminosuccinate + H2O2 [RHEA:25876]

Sub-pathway: nicotinate D-ribonucleotide from nicotinate
Step 1 of 1: nicotinate phosphoribosyltransferase (EC 6.3.4.21). Genes: pncB (HHL25_14265, A0A7Y0AXH4)
  5-phospho-alpha-D-ribose 1-diphosphate + nicotinate + ATP + H2O = nicotinate beta-D-ribonucleotide + ADP + phosphate + diphosphate [RHEA:36163]

Sub-pathway: quinolinate from iminoaspartate
Step 1 of 1: quinolinate synthase (EC 2.5.1.72). Genes: nadA (HHL25_08965, A0A7Y0FW32)
  iminosuccinate + dihydroxyacetone phosphate = quinolinate + phosphate + 2 H2O + H(+) [RHEA:25888]

Sub-pathway: nicotinate D-ribonucleotide from quinolinate
Step 1 of 1: nicotinate-nucleotide diphosphorylase (carboxylating) (EC 2.4.2.19). Genes: nadC (HHL25_08955, A0A7Y0FVB0)
  nicotinate beta-D-ribonucleotide + CO2 + diphosphate = quinolinate + 5-phospho-alpha-D-ribose 1-diphosphate + 2 H(+) [RHEA:12733]

Sub-pathway: deamido-NAD(+) from nicotinate D-ribonucleotide
Step 1 of 1: nicotinate-nucleotide adenylyltransferase (EC 2.7.7.18). Genes: nadD (HHL25_15980, A0A7Y0FX79)
  nicotinate beta-D-ribonucleotide + ATP + H(+) = deamido-NAD(+) + diphosphate [RHEA:22860]

Sub-pathway: NAD(+) from deamido-NAD(+) (L-Gln route)
Step 1 of 1: NAD(+) synthase (glutamine-hydrolyzing) (EC 6.3.5.1). Genes: nadE (HHL25_04235, A0A7Y0ATQ3)
  deamido-NAD(+) + L-glutamine + ATP + H2O = L-glutamate + AMP + diphosphate + NAD(+) + H(+) [RHEA:24384]

Sub-pathway: NAD(+) from deamido-NAD(+) (ammonia route)
Step 1 of 1: NAD(+) synthase (EC 6.3.1.5). Genes: nadE (HHL25_19405, A0A7Y0FY46)
  deamido-NAD(+) + NH4(+) + ATP = AMP + diphosphate + NAD(+) + H(+) [RHEA:21188]

Pathway: NAD(+) biosynthesis (cofactor biosynthesis) in Rhizobium terricola.
